MapMan bin: Vesicle trafficking > exocytic trafficking > Exocyst complex > component EXO70
Species: Tarenaya hassleriana
Database: MapMan bin assignment (PLAZA 5.0)
Identifier: 22.5.1.1
Parent bin: Vesicle trafficking > exocytic trafficking > Exocyst complex

Genes assigned to this bin (24):
THA.LOC104799384, THA.LOC104799458, THA.LOC104800637, THA.LOC104800638, THA.LOC104801177, THA.LOC104802367, THA.LOC104803869, THA.LOC104805512, THA.LOC104811280, THA.LOC104811592, THA.LOC104812259, THA.LOC104815618, THA.LOC104816296, THA.LOC104816662, THA.LOC104816663, THA.LOC104819934, THA.LOC104821597, THA.LOC104822424, THA.LOC104824219, THA.LOC104824246, THA.LOC104825100, THA.LOC104825483, THA.LOC104826274, THA.LOC104827002
